A KEGG organism pathway
Organism: Bacillus vallismortis (Prokaryotes > Bacteria > Bacilli > Bacillus)
The steps and any description are KEGG's general ones. This genome's genes are matched to them by orthology.

Reactions:
- 3-Oxopropanoate => Acetyl-CoA. 3-Oxopropanoate + CoA + NAD+ <=> Acetyl-CoA + CO2 + NADH + H+ (R00705, EC 1.2.1.18, 1.2.1.27). Catalysed by malonate-semialdehyde dehydrogenase (acetylating) / methylmalonate-semialdehyde dehydrogenase: B9C48_18790.
- 3-Oxopropanoate => Acetyl-CoA. 3-Oxopropanoate + CoA + NADP+ <=> Acetyl-CoA + CO2 + NADPH + H+ (R00706, EC 1.2.1.18). Catalysed by malonate-semialdehyde dehydrogenase (acetylating) / methylmalonate-semialdehyde dehydrogenase: B9C48_18790.
- Propanoyl-CoA => (S)-Methylmalonyl-CoA. ATP + Propanoyl-CoA + HCO3- <=> ADP + Orthophosphate + (S)-Methylmalonyl-CoA (R01859, EC 6.4.1.3). Catalysed by propionyl-CoA carboxylase beta subunit: B9C48_11305.
- (S)-Methylmalonyl-CoA <=> (R)-Methylmalonyl-CoA. (R)-Methylmalonyl-CoA <=> (S)-Methylmalonyl-CoA (R02765, EC 5.1.99.1). Catalysed by methylmalonyl-CoA/ethylmalonyl-CoA epimerase: B9C48_11310.
- Oxaloacetate + Propanoyl-CoA <=> 2-Methylcitrate. 2-Methylcitrate + CoA <=> Propanoyl-CoA + Oxaloacetate + H2O (R00931, EC 2.3.3.5). Catalysed by 2-methylcitrate synthase: B9C48_13385.
- 2-Methylcitrate => (Z)-But-2-ene-1,2,3-tricarboxylate. 2-Methylcitrate <=> (Z)-But-2-ene-1,2,3-tricarboxylate + H2O (R04424, EC 4.2.1.79). Catalysed by 2-methylcitrate dehydratase: B9C48_11400.
- (Z)-But-2-ene-1,2,3-tricarboxylate <=> (2S,3R)-3-Hydroxybutane-1,2,3-tricarboxylate. (2S,3R)-3-Hydroxybutane-1,2,3-tricarboxylate <=> (Z)-But-2-ene-1,2,3-tricarboxylate + H2O (R04425, EC 4.2.1.99). Catalysed by aconitate hydratase A / 2-methylisocitrate dehydratase: B9C48_09100.
- (2S,3R)-3-Hydroxybutane-1,2,3-tricarboxylate <=> Succinate. (2S,3R)-3-Hydroxybutane-1,2,3-tricarboxylate <=> Pyruvate + Succinate (R00409, EC 4.1.3.30). Catalysed by methylisocitrate lyase: B9C48_11395.
- Propanoyl-CoA <=> Propionyladenylate. Propionyladenylate + CoA <=> AMP + Propanoyl-CoA (R00926, EC 6.2.1.1). Catalysed by acetyl-CoA synthetase: B9C48_13550, B9C48_13720.
- Propionyladenylate <=> Propanoate. ATP + Propanoate <=> Diphosphate + Propionyladenylate (R01354, EC 6.2.1.1). Catalysed by acetyl-CoA synthetase: B9C48_13550, B9C48_13720.
- Propanoyl phosphate <=> Propanoyl-CoA. Propanoyl-CoA + Orthophosphate <=> Propanoyl phosphate + CoA (R00921, EC 2.3.1.8). Catalysed by phosphate acetyltransferase: B9C48_17835.
- Thiamin diphosphate + 2-Oxobutanoate => 2-(alpha-Hydroxypropyl)thiamine diphosphate. 2-Oxobutanoate + Thiamin diphosphate <=> 2-(alpha-Hydroxypropyl)thiamine diphosphate + CO2 (R10996, EC 1.2.4.4). Catalysed by 2-oxoisovalerate dehydrogenase E1 component subunit alpha: B9C48_11360; 2-oxoisovalerate dehydrogenase E1 component subunit beta: B9C48_11355.
- 2-(alpha-Hydroxypropyl)thiamine diphosphate + Enzyme N6-(lipoyl)lysine <=> Enzyme N6-(S-propyldihydrolipoyl)lysine + Thiamin diphosphate (R10997, EC 1.2.4.4). Catalysed by 2-oxoisovalerate dehydrogenase E1 component subunit alpha: B9C48_11360; 2-oxoisovalerate dehydrogenase E1 component subunit beta: B9C48_11355.
- Enzyme N6-(S-propyldihydrolipoyl)lysine => Enzyme N6-(dihydrolipoyl)lysine + Propanoyl-CoA. Propanoyl-CoA + Enzyme N6-(dihydrolipoyl)lysine <=> CoA + Enzyme N6-(S-propyldihydrolipoyl)lysine (R10998, EC 2.3.1.168). Catalysed by 2-oxoisovalerate dehydrogenase E2 component (dihydrolipoyl transacylase): B9C48_11350.
- Enzyme N6-(dihydrolipoyl)lysine => Enzyme N6-(lipoyl)lysine. Enzyme N6-(dihydrolipoyl)lysine + NAD+ <=> Enzyme N6-(lipoyl)lysine + NADH + H+ (R07618, EC 1.8.1.4). Catalysed by dihydrolipoyl dehydrogenase: B9C48_04120, B9C48_07395, B9C48_11365.
- Propanoate <=> Propanoyl phosphate. ATP + Propanoate <=> ADP + Propanoyl phosphate (R01353, EC 2.7.2.1). Catalysed by acetate kinase: B9C48_13505.
- Propenoyl-CoA => Propanoyl-CoA. Propanoyl-CoA + NADP+ <=> Propenoyl-CoA + NADPH + H+ (R00919, EC 1.3.1.-). Catalysed by acrylyl-CoA reductase (NADPH): B9C48_03095.
- beta-Alanine <=> 3-Oxopropanoate. beta-Alanine + 2-Oxoglutarate <=> 3-Oxopropanoate + L-Glutamate (R00908, EC 2.6.1.19). Catalysed by 4-aminobutyrate aminotransferase / (S)-3-amino-2-methylpropionate transaminase / 5-aminovalerate transaminase: B9C48_02090.
- Acetyl-CoA => Malonyl-CoA. ATP + Acetyl-CoA + HCO3- <=> ADP + Orthophosphate + Malonyl-CoA (R00742, EC 6.4.1.2). Catalysed by acetyl-CoA carboxylase, biotin carboxylase subunit: B9C48_09375, B9C48_11535; acetyl-CoA carboxylase carboxyl transferase subunit alpha: B9C48_13430; acetyl-CoA carboxylase carboxyl transferase subunit beta: B9C48_13435; acetyl-CoA carboxylase biotin carboxyl carrier protein: B9C48_09370, B9C48_11540.
- (S)-Methylmalonate semialdehyde => Propanoyl-CoA. (S)-Methylmalonate semialdehyde + CoA + NAD+ <=> Propanoyl-CoA + CO2 + NADH + H+ (R00935, EC 1.2.1.27). Catalysed by malonate-semialdehyde dehydrogenase (acetylating) / methylmalonate-semialdehyde dehydrogenase: B9C48_18790.
- Succinate <=> Succinyl-CoA. ATP + Succinate + CoA <=> ADP + Orthophosphate + Succinyl-CoA (R00405, EC 6.2.1.5). Catalysed by succinyl-CoA synthetase alpha subunit: B9C48_08135; succinyl-CoA synthetase beta subunit: B9C48_08130.
- 2-Hydroxybutanoic acid <=> 2-Oxobutanoate. 2-Hydroxybutanoic acid + NAD+ <=> 2-Oxobutanoate + NADH + H+ (R01000, EC 1.1.1.27). Catalysed by L-lactate dehydrogenase: B9C48_01670.
- Glycerone phosphate => Methylglyoxal. Glycerone phosphate <=> Methylglyoxal + Orthophosphate (R01016, EC 4.2.3.3). Catalysed by methylglyoxal synthase: B9C48_10490.
- Hydroxyacetone => Propane-1,2-diol. Propane-1,2-diol + NAD+ <=> Hydroxyacetone + NADH + H+ (R10717, EC 1.1.1.6). Catalysed by glycerol dehydrogenase: B9C48_02960.
- (S)-Lactaldehyde <=> Methylglyoxal. (S)-Lactaldehyde + NADP+ <=> Methylglyoxal + NADPH + H+ (R02260, EC 1.1.1.283). Catalysed by methylglyoxal/glyoxal reductase: B9C48_13340, B9C48_15625.
- (S)-Lactaldehyde <=> Methylglyoxal. (S)-Lactaldehyde + NAD+ <=> Methylglyoxal + NADH + H+ (R10715, EC 1.1.1.6). Catalysed by glycerol dehydrogenase: B9C48_02960.

Name of this pathway: Propanoate metabolism - Bacillus vallismortis
KEGG pathway bvm00640
Class: Metabolism > Carbohydrate metabolism

Modules complete in this genome:
- Methylcitrate cycle (M00982)
